Organism: Saccharum spontaneum
Source: MapMan bin assignment (PLAZA 5.0)

Magnesium dechelatase (8):
Sspon.02G0009380-1A, Sspon.02G0009380-2B, Sspon.02G0009380-3C, Sspon.02G0009380-4D, Sspon.05G0000070-1A, Sspon.05G0008230-2B, Sspon.05G0008230-3C, Sspon.05G0008230-4D

Pheophytin pheophorbide hydrolase (2):
Sspon.04G0029160-1B, Sspon.04G0029160-2C

Pheophorbide a oxygenase (4):
Sspon.01G0002710-1A Sspon.01G0002710-1P Sspon.01G0002710-2B Sspon.01G0002710-3C

Red catabolite reductase (6):
Sspon.01G0042570-1B, Sspon.01G0042570-3D, Sspon.01G0042740-1B, Sspon.01G0042740-3D, Sspon.01G0042570-2C, Sspon.01G0042740-2C

MapMan bin: Coenzyme metabolism > chlorophyll metabolism > chlorophyll catabolism > PAO-phyllobilin pathway
Identifier: 7.13.2.5
Parent bin: Coenzyme metabolism > chlorophyll metabolism > chlorophyll catabolism
Child terms with annotated genes: Coenzyme metabolism > chlorophyll metabolism > chlorophyll catabolism > PAO-phyllobilin pathway > magnesium dechelatase (SGR) (8); Coenzyme metabolism > chlorophyll metabolism > chlorophyll catabolism > PAO-phyllobilin pathway > pheophytin pheophorbide hydrolase (PPH) (2); Coenzyme metabolism > chlorophyll metabolism > chlorophyll catabolism > PAO-phyllobilin pathway > pheophorbide a oxygenase (PAO) (4); Coenzyme metabolism > chlorophyll metabolism > chlorophyll catabolism > PAO-phyllobilin pathway > red chlorophyll catabolite reductase (RCCR) (6)
